L-lysine degradation via saccharopine pathway in Acetobacter okinawensis

Class: Amino-acid degradation. Proteins placed by automatic annotation (unreviewed entries).

Sub-pathway: glutaryl-CoA from L-lysine
Step 6 of 6: dihydrolipoyllysine-residue succinyltransferase (EC 2.3.1.61). Genes: HK26_12090 (A0A252BVW0)
  N(6)-[(R)-dihydrolipoyl]-L-lysyl-[protein] + succinyl-CoA = N(6)-[(R)-S(8)-succinyldihydrolipoyl]-L-lysyl-[protein] + CoA [RHEA:15213]
